2008672.3 (emmamglass/ProbioticsAndWomensHealth): Fatty acid biosynthesis
Organism: Avrilella dinanensis
33 reactions and 28 genes.
The model file names no subsystems; reactions are grouped by the subsystem or pathway that their identifiers have in BiGG, VMH, KEGG or MetaCyc, so a group may be only a fragment of its pathway.
Identifiers like mpw:MPR_1719 are KEGG genes, often of other species, which seem to stand in for this genome's matching genes.

1. Fatty-Acid Synthase (rxn31323_c), EC 2.3.1.85, 2.3.1.86, 4.2.1.58
   (R)-3-Hydroxyoctanoyl-[acyl-carrier protein] <-> (2E)-Octenoyl-[acp] + H2O  (cytosol)
   Genes: mpw:MPR_1719 or asl:Aeqsu_0931 or cnk:EG343_12435 or asl:Aeqsu_0930

2. Trans Oct-2-Enoyl-[Acp] Reductase (rxn25746_c), EC 1.3.1.9, 2.3.1.86
   Octanoyl-ACP + NAD <-> NADH + H+ + (2E)-Octenoyl-[acp]  (cytosol)
   Genes: stha:NCTC11429_04079 or fin:KQS_06545

3. Fatty-Acid Synthase (rxn31322_c), EC 2.3.1.85, 2.3.1.86, 4.2.1.58
   D-3-Hydroxyhexanoyl-[acp] <-> (2E)-Hexenoyl-[acp] + H2O  (cytosol)
   Genes: mpw:MPR_1719 or asl:Aeqsu_0931 or cnk:EG343_12435 or asl:Aeqsu_0930

4. Trans Hex-2-Enoyl-[Acp]-Reductase (rxn25745_c), EC 1.3.1.9, 2.3.1.86
   Hexanoyl-ACP + NAD <-> NADH + H+ + (2E)-Hexenoyl-[acp]  (cytosol)
   Genes: stha:NCTC11429_04079 or fin:KQS_06545

5. Fatty-Acid Synthase (rxn31324_c), EC 2.3.1.85, 2.3.1.86, 4.2.1.58
   (R)-3-Hydroxydecanoyl-[acyl-carrier protein] <-> (2E)-Decenoyl-[acp] + H2O + H+  (cytosol)
   Genes: mpw:MPR_1719 or asl:Aeqsu_0931 or cnk:EG343_12435 or asl:Aeqsu_0930

6. 2enoyl-acp reductase (c10:0) (rxn31272_c), EC 1.3.1.9, 2.3.1.86
   Decanoyl-ACP + NAD <-> NADH + 2 H+ + (2E)-Decenoyl-[acp]  (cytosol)
   Genes: stha:NCTC11429_04079 or fin:KQS_06545

7. Crotonoyl-[Acyl-Carrier-Protein] Hydratase (rxn31321_c), EC 4.2.1.58
   (R)-3-Hydroxybutanoyl-[acyl-carrier protein] <-> But-2-enoyl-[acyl-carrier protein] + H2O  (cytosol)
   Genes: mpw:MPR_1719 or asl:Aeqsu_0931 or cnk:EG343_12435 or asl:Aeqsu_0930

8. 2enoyl-acp reductase (c4:0) (rxn31253_c), EC 1.3.1.9, 2.3.1.86
   Butyryl-ACP + NAD <-> NADH + 2 H+ + But-2-enoyl-[acyl-carrier protein]  (cytosol)
   Genes: stha:NCTC11429_04079 or fin:KQS_06545

9. Fatty-Acid Synthase (rxn31325_c), EC 2.3.1.85, 2.3.1.86, 4.2.1.58
   D-3-Hydroxydodecanoyl-[acp] <-> (2E)-Dodecenoyl-[acp] + H2O  (cytosol)
   Genes: mpw:MPR_1719 or asl:Aeqsu_0931 or cnk:EG343_12435 or asl:Aeqsu_0930

10. Trans Dodec-2-Enoyl-[Acp] Reductase (rxn25749_c), EC 1.3.1.9, 2.3.1.86
   Dodecanoyl-ACP + NAD <-> NADH + 2 H+ + (2E)-Dodecenoyl-[acp]  (cytosol)
   Genes: stha:NCTC11429_04079 or fin:KQS_06545

11. Fatty-Acid Synthase (rxn31326_c), EC 2.3.1.85, 2.3.1.86, 4.2.1.59
   HMA <-> (2E)-Tetradecenoyl-[acp] + H2O  (cytosol)
   Genes: mpw:MPR_1719 or asl:Aeqsu_0931 or cnk:EG343_12435 or asl:Aeqsu_0930

12. C-acyltransferase(decarboxylating, oxoacyl- and enoyl-reducing) (rxn31275_c), EC 1.3.1.9, 2.3.1.86
   Myristoyl-ACP + NAD <-> NADH + 2 H+ + (2E)-Tetradecenoyl-[acp]  (cytosol)
   Genes: stha:NCTC11429_04079 or fin:KQS_06545

13. Fatty-Acid Synthase (rxn31327_c), EC 2.3.1.85, 2.3.1.86, 4.2.1.61
   R-3-hydroxypalmitoyl-acyl-carrierprotein- + 2 H+ <-> (2E)-Hexadecenoyl-[acp] + H2O  (cytosol)
   Genes: mpw:MPR_1719 or asl:Aeqsu_0931 or cnk:EG343_12435 or asl:Aeqsu_0930

14. 2enoyl-acp reductase (c16:0) (rxn31277_c), EC 1.3.1.9, 2.3.1.86
   hexadecanoyl-acp + NAD <-> NADH + H+ + (2E)-Hexadecenoyl-[acp]  (cytosol)
   Genes: stha:NCTC11429_04079 or fin:KQS_06545

15. ACCOACr (rxn38011_c), EC 6.4.1.2
   ATP + Acetyl-CoA + H2CO3 -> Malonyl-CoA + ADP + Phosphate + H+  (cytosol)
   Genes: myr:MYRA21_0297 or taj:C1A40_11295 or myr:MYRA21_1399 or myr:MYRA21_1400

16. FabD (rxn30156_c), EC 2.3.1.39, 2.3.1.85, 2.3.1.86
   H+ + Malonyl-CoA + ACP <-> CoA + Malonyl-acyl-carrierprotein-  (cytosol)
   Genes: fps:FP0408

17. 3-oxo-hexanoyl-[acyl-carrier protein] synthase (rxn38482_c), EC 2.3.1.179, 2.3.1.180, 2.3.1.41
   Malonyl-acyl-carrierprotein- + Butyryl-ACP <-> CO2 + 3-Oxohexanoyl-[acp] + ACP  (cytosol)
   Genes: fco:FCOL_11790 or fjg:BB050_01515 or lan:Lacal_2086 or bdo:EL88_24235 or fgl:EM308_02995 or aok:A3BBH6_12050 or fps:FP2284

18. 3-Hydroxyhexanoyl-[Acyl-Carrier Protein] Reductase (rxn38484_c), EC 1.1.1.100, 2.3.1.85, 2.3.1.86
   NADP + D-3-Hydroxyhexanoyl-[acp] <-> 3-Oxohexanoyl-[acp] + NADPH  (cytosol)
   Genes: kos:KORDIASMS9_00168 or tje:TJEJU_1309 or fpo:FPG3_11625 or fcm:BIW12_11280 or cbe:Cbei_3904 or lvn:BWR22_08020 or bli:BL03119 or moi:MOVS_08290

19. 3-oxoacyl-[acyl-carrier-protein] synthase (rxn31276_c), EC 2.3.1.179, 2.3.1.180, 2.3.1.41
   Myristoyl-ACP + Malonyl-acyl-carrierprotein- <-> CO2 + 3-oxohexadecanoyl-acp + ACP  (cytosol)
   Genes: fco:FCOL_11790 or fjg:BB050_01515 or lan:Lacal_2086 or bdo:EL88_24235 or fgl:EM308_02995 or aok:A3BBH6_12050 or fps:FP2284

20. (3R)-3-Hydroxypalmitoyl-[acyl-carrier-protein]:NADP+ oxidoreductase (rxn31257_c), EC 1.1.1.100, 2.3.1.85, 2.3.1.86
   NADP + 2 H+ + R-3-hydroxypalmitoyl-acyl-carrierprotein- <-> 3-oxohexadecanoyl-acp + NADPH  (cytosol)
   Genes: kos:KORDIASMS9_00168 or tje:TJEJU_1309 or fpo:FPG3_11625 or fcm:BIW12_11280 or cbe:Cbei_3904 or lvn:BWR22_08020 or bli:BL03119 or moi:MOVS_08290

21. 3-oxo-decanoyl-[acyl-carrier protein] synthase (rxn38486_c), EC 2.3.1.179, 2.3.1.180, 2.3.1.41
   Octanoyl-ACP + Malonyl-acyl-carrierprotein- <-> CO2 + 3-oxodecanoyl-acp + ACP  (cytosol)
   Genes: fco:FCOL_11790 or fjg:BB050_01515 or lan:Lacal_2086 or bdo:EL88_24235 or fgl:EM308_02995 or aok:A3BBH6_12050 or fps:FP2284

22. (3R)-3-Hydroxydecanoyl-[acyl-carrier-protein]:NADP+ oxidoreductase (rxn31255_c), EC 1.1.1.100, 2.3.1.85, 2.3.1.86
   NADP + (R)-3-Hydroxydecanoyl-[acyl-carrier protein] <-> 3-oxodecanoyl-acp + NADPH + H+  (cytosol)
   Genes: kos:KORDIASMS9_00168 or tje:TJEJU_1309 or fpo:FPG3_11625 or fcm:BIW12_11280 or cbe:Cbei_3904 or lvn:BWR22_08020 or bli:BL03119 or moi:MOVS_08290

23. Beta-Ketoacyl-Acp Synthetase (rxn38490_c), EC 2.3.1.179, 2.3.1.180, 2.3.1.41
   Dodecanoyl-ACP + Malonyl-acyl-carrierprotein- <-> CO2 + 3-oxotetradecanoyl-acp + ACP  (cytosol)
   Genes: fco:FCOL_11790 or fjg:BB050_01515 or lan:Lacal_2086 or bdo:EL88_24235 or fgl:EM308_02995 or aok:A3BBH6_12050 or fps:FP2284

24. 3-Oxo-Meristoyl-[Acyl-Carrier Protein] Reductase (rxn38492_c), EC 1.1.1.100, 2.3.1.85, 2.3.1.86
   NADP + HMA <-> 3-oxotetradecanoyl-acp + NADPH  (cytosol)
   Genes: kos:KORDIASMS9_00168 or tje:TJEJU_1309 or fpo:FPG3_11625 or fcm:BIW12_11280 or cbe:Cbei_3904 or lvn:BWR22_08020 or bli:BL03119 or moi:MOVS_08290

25. 3-oxo-octanoyl-[acyl-carrier protein] synthase (rxn38485_c), EC 2.3.1.179, 2.3.1.180, 2.3.1.41
   H+ + Hexanoyl-ACP + Malonyl-acyl-carrierprotein- <-> CO2 + 3-oxooctanoyl-acp + ACP  (cytosol)
   Genes: fco:FCOL_11790 or fjg:BB050_01515 or lan:Lacal_2086 or bdo:EL88_24235 or fgl:EM308_02995 or aok:A3BBH6_12050 or fps:FP2284

26. (3R)-3-Hydroxyoctanoyl-[acyl-carrier-protein]:NADP+ oxidoreductase (rxn31256_c), EC 1.1.1.100, 2.3.1.85, 2.3.1.86
   NADP + (R)-3-Hydroxyoctanoyl-[acyl-carrier protein] <-> 3-oxooctanoyl-acp + NADPH + H+  (cytosol)
   Genes: kos:KORDIASMS9_00168 or tje:TJEJU_1309 or fpo:FPG3_11625 or fcm:BIW12_11280 or cbe:Cbei_3904 or lvn:BWR22_08020 or bli:BL03119 or moi:MOVS_08290

27. Acetoacetyl-[Acyl-Carrier Protein] Synthase (rxn37965_c), EC 2.3.1.179, 2.3.1.180, 2.3.1.41
   Acetyl-ACP + Malonyl-acyl-carrierprotein- <-> CO2 + Acetoacetyl-ACP + ACP  (cytosol)
   Genes: fco:FCOL_11790 or fjg:BB050_01515 or lan:Lacal_2086 or bdo:EL88_24235 or fgl:EM308_02995 or aok:A3BBH6_12050 or fps:FP2284

28. (3R)-3-Hydroxybutanoyl-[acyl-carrier protein]:NADP+ oxidoreductase (rxn31254_c), EC 1.1.1.100, 2.3.1.85, 2.3.1.86
   NADP + (R)-3-Hydroxybutanoyl-[acyl-carrier protein] <-> Acetoacetyl-ACP + NADPH  (cytosol)
   Genes: kos:KORDIASMS9_00168 or tje:TJEJU_1309 or fpo:FPG3_11625 or fcm:BIW12_11280 or cbe:Cbei_3904 or lvn:BWR22_08020 or bli:BL03119 or moi:MOVS_08290

29. 3-oxo-dodecanoyl-[acyl-carrier protein] synthase (rxn38487_c), EC 2.3.1.179, 2.3.1.180, 2.3.1.41
   Decanoyl-ACP + Malonyl-acyl-carrierprotein- <-> CO2 + 3-oxododecanoyl-acp + ACP  (cytosol)
   Genes: fco:FCOL_11790 or fjg:BB050_01515 or lan:Lacal_2086 or bdo:EL88_24235 or fgl:EM308_02995 or aok:A3BBH6_12050 or fps:FP2284

30. 3-Oxo-Dodecanoyl-[Acyl-Carrier Protein] Reductase (rxn38489_c), EC 1.1.1.100, 2.3.1.85, 2.3.1.86
   NADP + D-3-Hydroxydodecanoyl-[acp] <-> 3-oxododecanoyl-acp + NADPH  (cytosol)
   Genes: kos:KORDIASMS9_00168 or tje:TJEJU_1309 or fpo:FPG3_11625 or fcm:BIW12_11280 or cbe:Cbei_3904 or lvn:BWR22_08020 or bli:BL03119 or moi:MOVS_08290

31. 3-Oxoacyl-[Acyl-Carrier-Protein] Synthase Homolog (rxn30096_c), EC 2.3.1.-, 2.3.1.179, 2.3.1.41
   H+ + hexadecanoyl-acp + Malonyl-acyl-carrierprotein- <-> 3-Oxostearoyl-[acp] + CO2 + ACP  (cytosol)
   Genes: fco:FCOL_11790 or fjg:BB050_01515 or lan:Lacal_2086 or bdo:EL88_24235 or fgl:EM308_02995 or aok:A3BBH6_12050 or fps:FP2284

32. acetyl-CoA:[acyl-carrier-protein] S-acetyltransferase (rxn05349_c), EC 2.3.1.179, 2.3.1.180, 2.3.1.38
   Acetyl-CoA + ACP <-> CoA + Acetyl-ACP  (cytosol)

33. Acyl-Coenzyme A Ligase (rxn37337_c), EC 6.2.1.3
   Palmitate + ATP + CoA -> Palmitoyl-CoA + PPi + AMP + H+  (cytosol)
   Genes: fmg:HYN48_09450 or suln:FJR47_05655